UMP biosynthesis via de novo pathway in Tolypothrix tenuis PCC 7101

Class: Pyrimidine metabolism. Proteins placed by automatic annotation (unreviewed entries).

Sub-pathway: (S)-dihydroorotate from bicarbonate
Step 1 of 3: carbamoyl-phosphate synthase (glutamine-hydrolyzing) (EC 6.3.5.5); glutaminase (EC 3.5.1.2). Genes: carA (NIES37_21750, A0A1Z4MXL0)
  hydrogencarbonate + L-glutamine + 2 ATP + H2O = carbamoyl phosphate + L-glutamate + 2 ADP + phosphate + 2 H(+) [RHEA:18633]
  L-glutamine + H2O = L-glutamate + NH4(+) [RHEA:15889]
Step 1 of 3: carbamoyl-phosphate synthase (glutamine-hydrolyzing) (EC 6.3.5.5); carbamoyl-phosphate synthase (ammonia) (EC 6.3.4.16). Genes: carB (NIES37_56500, A0A1Z4N7F9)
  hydrogencarbonate + L-glutamine + 2 ATP + H2O = carbamoyl phosphate + L-glutamate + 2 ADP + phosphate + 2 H(+) [RHEA:18633]
  hydrogencarbonate + NH4(+) + 2 ATP = carbamoyl phosphate + 2 ADP + phosphate + 2 H(+) [RHEA:18029]
Step 2 of 3: aspartate carbamoyltransferase (EC 2.1.3.2). Genes: pyrB (NIES37_50890, A0A1Z4N5W9)
  carbamoyl phosphate + L-aspartate = N-carbamoyl-L-aspartate + phosphate + H(+) [RHEA:20013]

Sub-pathway: orotate from (S)-dihydroorotate (quinone route)
Step 1 of 1: dihydroorotate dehydrogenase (quinone) (EC 1.3.5.2). Genes: pyrD (NIES37_47300, A0A1Z4N4T5)
  (S)-dihydroorotate + a quinone = orotate + a quinol [RHEA:30187]

Sub-pathway: UMP from orotate
Step 1 of 2: orotate phosphoribosyltransferase (EC 2.4.2.10). Genes: pyrE (NIES37_11560, A0A1Z4MUR0)
  orotidine 5'-phosphate + diphosphate = orotate + 5-phospho-alpha-D-ribose 1-diphosphate [RHEA:10380]
Step 2 of 2: orotidine-5'-phosphate decarboxylase (EC 4.1.1.23). Genes: pyrF (NIES37_22890, A0A1Z4MY19)
  orotidine 5'-phosphate + H(+) = UMP + CO2 [RHEA:11596]
Step 2 of 2: orotidine-5'-phosphate decarboxylase (EC 4.1.1.23); orotate phosphoribosyltransferase (EC 2.4.2.10). Genes: pyrE (NIES37_07520, A0A1Z4MTL1)
  orotidine 5'-phosphate + H(+) = UMP + CO2 [RHEA:11596]
  orotidine 5'-phosphate + diphosphate = orotate + 5-phospho-alpha-D-ribose 1-diphosphate [RHEA:10380]
